Organism: Rattus norvegicus (translated from human by orthology)

Regulation collected from pathway and interaction resources:
Foxp3 regulates transcription of [this gene product] [HTRIdb; PMID 20554955]

Target: Clcc1
Identifier: A0A140TAF5